One subsystem of EMBL GEMs Chitinimonas koreensis DSM 17726, a genome-scale metabolic model of Chitinimonas koreensis DSM 17726: 22 reactions and 22 genes.
The model file names no subsystems; reactions are grouped by the subsystem or pathway that their identifiers have in BiGG, VMH, KEGG or MetaCyc, so a group may be only a fragment of its pathway.

1. Adenylosuccinate synthase, EC 6.3.4.4
   L-Aspartate + GTP + IMP -> N6-(1,2-Dicarboxyethyl)-AMP + GDP + 2 H+ + Phosphate  (cytosol)
   Genes: WP_028445208.1

2. Adenylsuccinate lyase, EC 4.3.2.2
   N6-(1,2-Dicarboxyethyl)-AMP <-> AMP + Fumarate  (cytosol)
   Genes: WP_028444928.1

3. Adenylosuccinate lyase, EC 4.3.2.2
   (S)-2-[5-Amino-1-(5-phospho-D-ribosyl)imidazole-4-carboxamido]succinate <-> 5-Amino-1-(5-Phospho-D-ribosyl)imidazole-4-carboxamide + Fumarate  (cytosol)
   Genes: WP_028444928.1

4. Phosphoribosylaminoimidazolecarboxamide formyltransferase, EC 2.1.2.3
   10-Formyltetrahydrofolate + 5-Amino-1-(5-Phospho-D-ribosyl)imidazole-4-carboxamide <-> 5-Formamido-1-(5-phospho-D-ribosyl)imidazole-4-carboxamide + 5,6,7,8-Tetrahydrofolate  (cytosol)
   Genes: WP_028447261.1

5. IMP cyclohydrolase, EC 3.5.4.10
   H2O + IMP <-> 5-Formamido-1-(5-phospho-D-ribosyl)imidazole-4-carboxamide  (cytosol)
   Genes: WP_028447261.1

6. Phosphoribosylglycinamide formyltransferase, EC 2.1.2.2
   10-Formyltetrahydrofolate + N1-(5-Phospho-D-ribosyl)glycinamide <-> N2-Formyl-N1-(5-phospho-D-ribosyl)glycinamide + H+ + 5,6,7,8-Tetrahydrofolate  (cytosol)
   Genes: WP_028447662.1

7. Phosphoribosylformylglycinamidine synthase, EC 6.3.5.3
   ATP + N2-Formyl-N1-(5-phospho-D-ribosyl)glycinamide + L-Glutamine + H2O -> ADP + 2-(Formamido)-N1-(5-phospho-D-ribosyl)acetamidine + L-Glutamate + H+ + Phosphate  (cytosol)
   Genes: WP_028447947.1

8. Phosphoribosylaminoimidazole synthase, EC 6.3.3.1
   ATP + 2-(Formamido)-N1-(5-phospho-D-ribosyl)acetamidine -> ADP + 5-amino-1-(5-phospho-D-ribosyl)imidazole + 2 H+ + Phosphate  (cytosol)
   Genes: WP_028447661.1

9. Aspartate carbamoyltransferase, EC 2.1.3.2
   L-Aspartate + Carbamoyl phosphate -> N-Carbamoyl-L-aspartate + H+ + Phosphate  (cytosol)
   Genes: WP_028447383.1

10. Dihydroorotase, EC 3.5.2.3
   (S)-Dihydroorotate + H2O <-> N-Carbamoyl-L-aspartate + H+  (cytosol)
   Genes: WP_028447384.1 or WP_028447518.1

11. CTP synthase (glutamine), EC 6.3.4.2
   ATP + L-Glutamine + H2O + UTP -> ADP + CTP + L-Glutamate + 2 H+ + Phosphate  (cytosol)
   Genes: WP_028446003.1 or WP_051319215.1

12. Dihydoorotic acid dehydrogenase (quinone8)
   (S)-Dihydroorotate + Ubiquinone-8 -> Orotate + Ubiquinol-8  (cytosol)
   Genes: WP_028447630.1

13. Orotate phosphoribosyltransferase, EC 2.4.2.10
   Orotidine 5'-phosphate + Diphosphate <-> Orotate + 5-Phospho-alpha-D-ribose 1-diphosphate  (cytosol)
   Genes: WP_028445701.1

14. Glutamine phosphoribosyldiphosphate amidotransferase, EC 2.4.2.14
   L-Glutamine + H2O + 5-Phospho-alpha-D-ribose 1-diphosphate -> L-Glutamate + Diphosphate + 5-Phospho-beta-D-ribosylamine  (cytosol)
   Genes: WP_028446847.1

15. Phosphoribosylglycinamide synthase, EC 6.3.4.13
   ATP + Glycine + 5-Phospho-beta-D-ribosylamine <-> ADP + N1-(5-Phospho-D-ribosyl)glycinamide + H+ + Phosphate  (cytosol)
   Genes: WP_028447262.1

16. Dihydroorotic acid (menaquinone-8)
   (S)-Dihydroorotate + Menaquinone 8 -> Menaquinol 8 + Orotate  (cytosol)
   Genes: WP_028447630.1

17. Dihydoorotic acid dehydrogenase  irreversible, EC 1.3.99.11
   (S)-Dihydroorotate + O2 -> Hydrogen peroxide + Orotate  (cytosol)
   Genes: WP_028447630.1

18. IMP dehydrogenase, EC 1.1.1.205
   H2O + IMP + Nicotinamide adenine dinucleotide -> H+ + Nicotinamide adenine dinucleotide - reduced + Xanthosine 5'-phosphate  (cytosol)
   Genes: WP_028445882.1 or WP_028446625.1 or WP_084300123.1

19. GMP synthase, EC 6.3.5.2
   ATP + Ammonium + Xanthosine 5'-phosphate -> AMP + GMP + 2 H+ + Diphosphate  (cytosol)
   Genes: WP_084300038.1

20. GMP synthase, EC 6.3.5.2
   ATP + L-Glutamine + H2O + Xanthosine 5'-phosphate -> AMP + L-Glutamate + GMP + 2 H+ + Diphosphate  (cytosol)
   Genes: WP_028446792.1 or WP_084300038.1

21. Orotidine-5'-phosphate decarboxylase, EC 4.1.1.23
   H+ + Orotidine 5'-phosphate -> CO2 + UMP  (cytosol)
   Genes: WP_028444543.1

22. Phosphoribosylaminoimidazolesuccinocarboxamide synthase, EC 6.3.2.6
   5-amino-1-(5-phospho-D-ribosyl)imidazole-4-carboxylate + L-Aspartate + ATP -> (S)-2-[5-Amino-1-(5-phospho-D-ribosyl)imidazole-4-carboxamido]succinate + ADP + H+ + Phosphate  (cytosol)
   Genes: WP_028447513.1

Subsystem: Purine and Pyrimidine Biosynthesis